Organism: Nyctibius bracteatus. Proteins placed by automatic annotation (unreviewed entries).

Member: glutathione gamma-glutamate hydrolase (EC 3.4.19.13); gamma-glutamyltransferase (EC 2.3.2.2). Genes: Ggt5 (NYCBRA_R04427, A0A7K8SHX4)
  glutathione + H2O = L-cysteinylglycine + L-glutamate [RHEA:28807]
  an S-substituted glutathione + H2O = an S-substituted L-cysteinylglycine + L-glutamate [RHEA:59468]
  an N-terminal (5-L-glutamyl)-[peptide] + an alpha-amino acid = 5-L-glutamyl amino acid + an N-terminal L-alpha-aminoacyl-[peptide] [RHEA:23904]
Member: glutathione gamma-glutamate hydrolase (EC 3.4.19.13); gamma-glutamyltransferase (EC 2.3.2.2). Genes: Ggt1 (NYCBRA_R07247, A0A7K8SI17)
  an S-substituted glutathione + H2O = an S-substituted L-cysteinylglycine + L-glutamate [RHEA:59468]
  glutathione + H2O = L-cysteinylglycine + L-glutamate [RHEA:28807]
  an N-terminal (5-L-glutamyl)-[peptide] + an alpha-amino acid = 5-L-glutamyl amino acid + an N-terminal L-alpha-aminoacyl-[peptide] [RHEA:23904]

Pathway: glutathione metabolism (sulfur metabolism) in Nyctibius bracteatus.
